# Pyruvate metabolism - Chanodichthys erythropterus (predatory carp)
KEGG pathway cery00620
Organism: Chanodichthys erythropterus (predatory carp) (Eukaryotes > Animals > Fishes > Cypriniformes)
The steps and any description are KEGG's general ones. This genome's genes are matched to them by orthology.
Class: Metabolism > Carbohydrate metabolism

[Pyruvate oxidation, pyruvate => acetyl-CoA (module M00307, complete in this genome)]
1) Pyruvate + Thiamin diphosphate => 2-(alpha-Hydroxyethyl)thiamine diphosphate. Pyruvate + Thiamin diphosphate <=> 2-(alpha-Hydroxyethyl)thiamine diphosphate + CO2 (R00014, EC 1.2.4.1). Catalysed by pyruvate dehydrogenase E1 component subunit alpha: pdha1b (137014098), pdha1a (137034795); pyruvate dehydrogenase E1 component subunit beta: pdhb (137029243).
2) 2-(alpha-Hydroxyethyl)thiamine diphosphate + Enzyme N6-(lipoyl)lysine <=> [Dihydrolipoyllysine-residue acetyltransferase] S-acetyldihydrolipoyllysine + Thiamin diphosphate (R03270, EC 1.2.4.1). Catalysed by pyruvate dehydrogenase E1 component subunit alpha: pdha1b, pdha1a; pyruvate dehydrogenase E1 component subunit beta: pdhb.
3) [Dihydrolipoyllysine-residue acetyltransferase] S-acetyldihydrolipoyllysine <=> Acetyl-CoA + Enzyme N6-(dihydrolipoyl)lysine. Acetyl-CoA + Enzyme N6-(dihydrolipoyl)lysine <=> CoA + [Dihydrolipoyllysine-residue acetyltransferase] S-acetyldihydrolipoyllysine (R02569, EC 2.3.1.12). Catalysed by pyruvate dehydrogenase E2 component (dihydrolipoyllysine-residue acetyltransferase): dlat (137012159).
Alternative to steps 1-3: Pyruvate => Acetyl-CoA. Pyruvate + CoA + NAD+ <=> Acetyl-CoA + CO2 + NADH + H+ (R00209, EC 1.2.1.104). Catalysed by pyruvate dehydrogenase E1 component subunit alpha: pdha1b, pdha1a; pyruvate dehydrogenase E1 component subunit beta: pdhb; dihydrolipoyl dehydrogenase: dldh (137015256); pyruvate dehydrogenase E2 component (dihydrolipoyllysine-residue acetyltransferase): dlat.
4) Enzyme N6-(dihydrolipoyl)lysine <=> Enzyme N6-(lipoyl)lysine. Enzyme N6-(dihydrolipoyl)lysine + NAD+ <=> Enzyme N6-(lipoyl)lysine + NADH + H+ (R07618, EC 1.8.1.4). Catalysed by dihydrolipoyl dehydrogenase: dldh.

[Further reactions]
(S)-Malate <=> Pyruvate + CO2. (S)-Malate + NADP+ <=> Pyruvate + CO2 + NADPH + H+ (R00216, EC 1.1.1.40). Catalysed by malate dehydrogenase (oxaloacetate-decarboxylating)(NADP+): me1 (137033767), me3 (137035499).
Oxaloacetate <=> (S)-Malate. (S)-Malate + NAD+ <=> Oxaloacetate + NADH + H+ (R00342, EC 1.1.1.37). Catalysed by malate dehydrogenase: mdh1ab (137006442), mdh1aa (137032773); malate dehydrogenase: mdh2 (137029597).
Phosphoenolpyruvate => Pyruvate. ATP + Pyruvate <=> ADP + Phosphoenolpyruvate (R00200, EC 2.7.1.40). Catalysed by pyruvate kinase: pklr (137002088), pkmb (137014706), pkma (137023491).
Acetyl phosphate => Acetate. Acetyl phosphate + H2O <=> Acetate + Orthophosphate (R00317, EC 3.6.1.7). Catalysed by acylphosphatase: acyp1 (137006465), acyp2 (137020924).
Acetyl-CoA => Acetate. Acetyl-CoA + H2O <=> CoA + Acetate (R00227, EC 3.1.2.1). Catalysed by acetyl-CoA hydrolase: 137028574.
Acetate <=> Acetyl adenylate. ATP + Acetate <=> Diphosphate + Acetyl adenylate (R00316, EC 6.2.1.1). Catalysed by acetyl-CoA synthetase: acss2l (137002837), acss1 (137007156), acss2 (137008731).
Acetyl adenylate <=> Acetyl-CoA. Acetyl adenylate + CoA <=> AMP + Acetyl-CoA (R00236, EC 6.2.1.1). Catalysed by acetyl-CoA synthetase: acss2l, acss1, acss2.
Acetyl-CoA => Acetoacetyl-CoA. 2 Acetyl-CoA <=> CoA + Acetoacetyl-CoA (R00238, EC 2.3.1.9). Catalysed by acetyl-CoA C-acetyltransferase: acat2 (137018437), acat1 (137028612).
(S)-Malate <=> Pyruvate. (S)-Malate + NAD+ <=> Pyruvate + CO2 + NADH + H+ (R00214, EC 1.1.1.38). Catalysed by malate dehydrogenase (oxaloacetate-decarboxylating): me2 (137033845).
Pyruvate => Oxaloacetate. ATP + Pyruvate + HCO3- <=> ADP + Orthophosphate + Oxaloacetate (R00344, EC 6.4.1.1). Catalysed by pyruvate carboxylase: pcxa (137012335), pcxb (137031158).
Acetyl-CoA => Malonyl-CoA. ATP + Acetyl-CoA + HCO3- <=> ADP + Orthophosphate + Malonyl-CoA (R00742, EC 6.4.1.2). Catalysed by acetyl-CoA carboxylase / biotin carboxylase 2: acacb (137034149); acetyl-CoA carboxylase / biotin carboxylase 1: acaca (137034516).
(R)-Lactate => Pyruvate. (R)-Lactate + 2 Ferricytochrome c <=> Pyruvate + 2 Ferrocytochrome c + 2 H+ (R00197, EC 1.1.2.4). Catalysed by D-lactate dehydrogenase (cytochrome): ldhd (137015221).
Phosphoenolpyruvate => Pyruvate. Nucleoside triphosphate + Pyruvate <=> NDP + Phosphoenolpyruvate (R02320, EC 2.7.1.40). Catalysed by pyruvate kinase: pklr, pkmb, pkma.
Oxaloacetate <=> Phosphoenolpyruvate. GTP + Oxaloacetate <=> GDP + Phosphoenolpyruvate + CO2 (R00431, EC 4.1.1.32). Catalysed by phosphoenolpyruvate carboxykinase (GTP): pck1 (137010786), pck2 (137013558).
Oxaloacetate <=> Phosphoenolpyruvate. ITP + Oxaloacetate <=> IDP + Phosphoenolpyruvate + CO2 (R00726, EC 4.1.1.32). Catalysed by phosphoenolpyruvate carboxykinase (GTP): pck1, pck2.
(S)-Malate <=> Fumarate. (S)-Malate <=> Fumarate + H2O (R01082, EC 4.2.1.2). Catalysed by fumarate hydratase, class II: fh (137008221).
(S)-Lactate <=> Pyruvate. (S)-Lactate + NAD+ <=> Pyruvate + NADH + H+ (R00703, EC 1.1.1.27). Catalysed by L-lactate dehydrogenase: ldhbb (137014722), ldha (137015482), ldhba (137024425).
Ethanol <=> Acetaldehyde. Ethanol + NADP+ <=> Acetaldehyde + NADPH + H+ (R00746, EC 1.1.1.2). Catalysed by alcohol dehydrogenase (NADP+): akr1a1b (137010713), akr1a1a (137033994).
Acetaldehyde <=> Acetate. Acetaldehyde + NAD+ + H2O <=> Acetate + NADH + H+ (R00710, EC 1.2.1.3). Catalysed by aldehyde dehydrogenase (NAD+): aldh3a1 (137004295), aldh3a2a (137004296), aldh3a2b (137012183), aldh16a1 (137017586), 137034720; aldehyde dehydrogenase family 9 member A1: aldh9a1b (137003107), aldh9a1a.1 (137026346); aldehyde dehydrogenase family 7 member A1: aldh7a1 (137028978).
Ethanol <=> Acetaldehyde. Ethanol + NAD+ <=> Acetaldehyde + NADH + H+ (R00754, EC 1.1.1.1). Catalysed by S-(hydroxymethyl)glutathione dehydrogenase / alcohol dehydrogenase: adh5l (137014965), zgc:77938 (137015033), adh5 (137017130), adh8b (137020355), 137020356.
(R)-S-Lactoylglutathione => (R)-Lactate. (R)-S-Lactoylglutathione + H2O <=> Glutathione + (R)-Lactate (R01736, EC 3.1.2.6). Catalysed by hydroxyacylglutathione hydrolase: hagh (137017331).
(R)-Lactaldehyde <=> Methylglyoxal. (R)-Lactaldehyde + NAD+ <=> Methylglyoxal + NADH + H+ (R02527, EC 1.1.1.79). Catalysed by glyoxylate/hydroxypyruvate reductase: grhpra (137017184), grhprb (137033149).
(R)-S-Lactoylglutathione <=> Methylglyoxal. (R)-S-Lactoylglutathione <=> Glutathione + Methylglyoxal (R02530, EC 4.4.1.5). Catalysed by lactoylglutathione lyase: glo1 (137020008).

[Compounds on the reference map, across all species]
Pyruvate; Acetyl-CoA; Acetate; Oxaloacetate; Succinate; Formate; Thiamin diphosphate; Phosphoenolpyruvate; Malonyl-CoA; Acetaldehyde; Fumarate; (S)-Malate; (S)-Lactate; Acetyl phosphate; (R)-Lactate; Acetoacetyl-CoA; (S)-Lactaldehyde; Ethanol; Methylglyoxal; (R)-Lactaldehyde; (R)-2-Hydroxybutane-1,2,4-tricarboxylate; (R)-2-Ethylmalate; alpha-Isopropylmalate; Acetylenedicarboxylate; (R)-S-Lactoylglutathione; 2-Hydroxyethylenedicarboxylate; 2-(alpha-Hydroxyethyl)thiamine diphosphate; Acetyl adenylate; 2-Propylmalate; Enzyme N6-(lipoyl)lysine; Enzyme N6-(dihydrolipoyl)lysine; [Dihydrolipoyllysine-residue acetyltransferase] S-acetyldihydrolipoyllysine

[Modules complete in this genome]
Pyruvate oxidation, pyruvate => acetyl-CoA (M00307)

[Related pathways]
Glycolysis / Gluconeogenesis; Citrate cycle (TCA cycle); Fatty acid biosynthesis; Alanine, aspartate and glutamate metabolism; Glycine, serine and threonine metabolism; Valine, leucine and isoleucine biosynthesis; Glyoxylate and dicarboxylate metabolism; Propanoate metabolism; Butanoate metabolism; Nicotinate and nicotinamide metabolism
